A KEGG organism pathway
Organism: Sylvia atricapilla (blackcap) (Eukaryotes > Animals > Birds > Passeriformes)
Genes are placed on KEGG's reference pathway by orthology. The organism may not use every step.
Only part of this genome's gene assignments is listed here.

[Reactions]
- 2-Oxo-3-hydroxy-4-phosphobutanoate <=> O-Phospho-4-hydroxy-L-threonine. O-Phospho-4-hydroxy-L-threonine + 2-Oxoglutarate <=> 2-Oxo-3-hydroxy-4-phosphobutanoate + L-Glutamate (R05085, EC 2.6.1.52). Catalysed by phosphoserine aminotransferase: PSAT1 (136373984).
- Pyridoxine phosphate => Pyridoxal phosphate. Pyridoxine phosphate + Oxygen <=> Hydrogen peroxide + Pyridoxal phosphate (R00278, EC 1.4.3.5). Catalysed by pyridoxamine 5'-phosphate oxidase: PNPO (136375110).
- Pyridoxal => Pyridoxal phosphate. ATP + Pyridoxal <=> ADP + Pyridoxal phosphate (R00174, EC 2.7.1.35). Catalysed by pyridoxine kinase: PDXK (136358180).
- Pyridoxal phosphate => Pyridoxal. Pyridoxal phosphate + H2O <=> Pyridoxal + Orthophosphate (R00173, EC 3.1.3.74). Catalysed by pyridoxal phosphatase: PDXP (136361904); pyridoxal phosphate phosphatase PHOSPHO2: PHOSPHO2 (136363532).
- Pyridoxal => 4-Pyridoxate. Pyridoxal + Oxygen + H2O <=> 4-Pyridoxate + Hydrogen peroxide (R01709, EC 1.2.3.1). Catalysed by aldehyde oxidase: AOX1 (136363395).
- Pyridoxine <=> Pyridoxal. Pyridoxine + Oxygen <=> Pyridoxal + Hydrogen peroxide (R01711, EC 1.4.3.5). Catalysed by pyridoxamine 5'-phosphate oxidase: PNPO.
- Pyridoxine => Pyridoxine phosphate. ATP + Pyridoxine <=> ADP + Pyridoxine phosphate (R01909, EC 2.7.1.35). Catalysed by pyridoxine kinase: PDXK.
- Pyridoxine phosphate => Pyridoxine. Pyridoxine + Orthophosphate <=> Pyridoxine phosphate + H2O (R01911, EC 3.1.3.74). Catalysed by pyridoxal phosphatase: PDXP; pyridoxal phosphate phosphatase PHOSPHO2: PHOSPHO2.
- Pyridoxamine phosphate => Pyridoxal phosphate. Pyridoxamine phosphate + H2O + Oxygen <=> Pyridoxal phosphate + Ammonia + Hydrogen peroxide (R00277, EC 1.4.3.5). Catalysed by pyridoxamine 5'-phosphate oxidase: PNPO.
- Pyridoxamine <=> Pyridoxal. Pyridoxamine + H2O + Oxygen <=> Pyridoxal + Ammonia + Hydrogen peroxide (R01710, EC 1.4.3.5). Catalysed by pyridoxamine 5'-phosphate oxidase: PNPO.
- Pyridoxamine => Pyridoxamine phosphate. ATP + Pyridoxamine <=> ADP + Pyridoxamine phosphate (R02493, EC 2.7.1.35). Catalysed by pyridoxine kinase: PDXK.
- Pyridoxamine phosphate => Pyridoxamine. Pyridoxamine + Orthophosphate <=> Pyridoxamine phosphate + H2O (R02494, EC 3.1.3.74). Catalysed by pyridoxal phosphatase: PDXP; pyridoxal phosphate phosphatase PHOSPHO2: PHOSPHO2.

Name of this pathway: Vitamin B6 metabolism - Sylvia atricapilla (blackcap)
KEGG pathway sati00750
Class: Metabolism > Metabolism of cofactors and vitamins
